Organism: Carica papaya
Source: MapMan bin assignment (PLAZA 5.0)

A-class (13):
Cpa.g.sc27.257 Cpa.g.sc90.61 Cpa.g.sc7.93 Cpa.g.sc3.407 Cpa.g.c41614 Cpa.g.sc131.82 Cpa.g.sc85.114 Cpa.g.sc81.59 Cpa.g.sc77.25 Cpa.g.sc96.70 Cpa.g.sc7.11 Cpa.g.sc245.1 Cpa.g.sc55.84

B-class (2):
Cpa.g.sc130.67, Cpa.g.sc27.195

C-class (3):
Cpa.g.sc5.161 Cpa.g.sc53.163 Cpa.g.sc42.161

D-class (4):
Cpa.g.sc113.9, Cpa.g.sc131.26, Cpa.g.sc22.63, Cpa.g.sc672.4

E-class (3):
Cpa.g.sc92.90, Cpa.g.sc163.30, Cpa.g.sc190.28

F-class (3):
Cpa.g.sc904.6, Cpa.g.sc53.125, Cpa.g.sc810.6

G-class (3):
Cpa.g.sc191.15, Cpa.g.sc26.123, Cpa.g.sc62.138

H-class (2):
Cpa.g.sc230.2, Cpa.g.sc52.66

MapMan bin: Vesicle trafficking > post-Golgi trafficking > vesicle tethering > RAB-GTPase activities
Identifier: 22.3.4.1
Parent bin: Vesicle trafficking > post-Golgi trafficking > vesicle tethering
Child terms with annotated genes: Vesicle trafficking > post-Golgi trafficking > vesicle tethering > RAB-GTPase activities > A-class RAB GTPase (13); Vesicle trafficking > post-Golgi trafficking > vesicle tethering > RAB-GTPase activities > B-class RAB GTPase (2); Vesicle trafficking > post-Golgi trafficking > vesicle tethering > RAB-GTPase activities > C-class RAB GTPase (3); Vesicle trafficking > post-Golgi trafficking > vesicle tethering > RAB-GTPase activities > D-class RAB GTPase (4); Vesicle trafficking > post-Golgi trafficking > vesicle tethering > RAB-GTPase activities > E-class RAB GTPase (3); Vesicle trafficking > post-Golgi trafficking > vesicle tethering > RAB-GTPase activities > F-class RAB GTPase (3); Vesicle trafficking > post-Golgi trafficking > vesicle tethering > RAB-GTPase activities > G-class RAB GTPase (3); Vesicle trafficking > post-Golgi trafficking > vesicle tethering > RAB-GTPase activities > H-class RAB GTPase (2)
